Gene set: ERBB_SIGNALING_PATHWAY
Species: Gossypium arboreum
Database: PlantGSEA
Description: ko04012 ErbB signaling pathway

Genes (11):
- Cotton_A_24273
- Cotton_A_24613
- Cotton_A_04041
- Cotton_A_22644
- Cotton_A_17728
- Cotton_A_27014
- Cotton_A_00149
- Cotton_A_12836
- Cotton_A_15592
- Cotton_A_32160
- Cotton_A_10648
